One subsystem of AGORA2 Paeniclostridium sordellii R31809, a genome-scale metabolic model of Paeniclostridium sordellii R31809, version 2.01: 5 reactions and 5 genes.
Reactions are grouped by the subsystem they have in other AGORA2 strains.

1. D-Fructose 1-Phosphate D-Glyceraldehyde-3-Phosphate-Lyase, EC 4.1.2.13
   D-Fructose 1-phosphate <=> Dihydroxyacetone phosphate + D-Glyceraldehyde  (cytoplasm)
   Genes: Paeniclostridium_sordellii_R31809__.RAST.CDS.2859
   Rhea 30854; KEGG R02568; MetaNetX MNXR99460

2. L-fucose isomerase, EC 5.3.1.25
   L-fucose <=> L-fuculose  (cytoplasm)
   Genes: Paeniclostridium_sordellii_R31809__.RAST.CDS.1375
   MetaNetX MNXR2192

3. L-fuculokinase, EC 2.7.1.51
   ATP + L-fuculose => ADP + L-Fuculose 1-phosphate + H+  (cytoplasm)
   Genes: Paeniclostridium_sordellii_R31809__.RAST.CDS.1376
   MetaNetX MNXR2193

4. Alpha-galactosidase (EC 3.2.1.22)
   H2O + mannotriose (beta-1,4) <=> D-Galactose + Melibiose  (cytoplasm)
   Genes: Paeniclostridium_sordellii_R31809__.RAST.CDS.642
   MetaNetX MNXR79744

5. Phosphomannomutase, EC 5.4.2.8
   D-Mannose 1-phosphate <=> D-Mannose 6-phosphate  (cytoplasm)
   Genes: Paeniclostridium_sordellii_R31809__.RAST.CDS.2009
   Rhea 11143; KEGG R01818; MetaNetX MNXR101729

Genes: Paeniclostridium_sordellii_R31809__.RAST.CDS.2859, Paeniclostridium_sordellii_R31809__.RAST.CDS.1375, Paeniclostridium_sordellii_R31809__.RAST.CDS.1376, Paeniclostridium_sordellii_R31809__.RAST.CDS.642, Paeniclostridium_sordellii_R31809__.RAST.CDS.2009

Subsystem: Fructose and mannose metabolism